# Phenylalanine, tyrosine and tryptophan biosynthesis - Thermococcus piezophilus
KEGG pathway tpie00400
Organism: Thermococcus piezophilus (Prokaryotes > Archaea > Methanobacteriota > Thermococcus)
Projected from a reference pathway through KEGG orthologs, so not all of it need apply to this organism.
Class: Metabolism > Amino acid metabolism

Reactions:
- Indoleglycerol phosphate <=> L-Tryptophan. L-Serine + Indoleglycerol phosphate <=> L-Tryptophan + D-Glyceraldehyde 3-phosphate + H2O (R02722, EC 4.2.1.20). Catalysed by tryptophan synthase beta chain: A7C91_06710.
- Phenylpyruvate <=> L-Phenylalanine. L-Phenylalanine + 2-Oxoglutarate <=> Phenylpyruvate + L-Glutamate (R00694, EC 2.6.1.1, 2.6.1.9). Catalysed by aspartate aminotransferase: A7C91_01730; histidinol-phosphate aminotransferase: A7C91_09500, A7C91_10615.
- 3-(4-Hydroxyphenyl)pyruvate <=> L-Tyrosine. L-Tyrosine + 2-Oxoglutarate <=> 3-(4-Hydroxyphenyl)pyruvate + L-Glutamate (R00734, EC 2.6.1.1, 2.6.1.9). Catalysed by aspartate aminotransferase: A7C91_01730; histidinol-phosphate aminotransferase: A7C91_09500, A7C91_10615.
- Indoleglycerol phosphate <=> Indole. Indoleglycerol phosphate <=> Indole + D-Glyceraldehyde 3-phosphate (R02340, EC 4.2.1.20). Catalysed by tryptophan synthase beta chain: A7C91_06710.
- Indole => L-Tryptophan. L-Serine + Indole <=> L-Tryptophan + H2O (R00674, EC 4.2.1.20). Catalysed by tryptophan synthase beta chain: A7C91_06710.
